MapMan bin: Cellular respiration > oxidative phosphorylation > NADH dehydrogenase complex > module Q (electron output) > component NQO9/TYKY
Species: Cenchrus purpureus
Database: MapMan bin assignment (PLAZA 5.0)
Identifier: 2.4.1.2.4
Parent bin: Cellular respiration > oxidative phosphorylation > NADH dehydrogenase complex > module Q (electron output)

Genes assigned to this bin (4):
- GWHGAORA050755
- GWHGAORA019794
- GWHGAORA019805
- GWHGAORA050770
